LPS lipid A biosynthesis in Thiemannella venezuelensis

Class: Bacterial outer membrane biogenesis. Proteins placed by automatic annotation (unreviewed entries).

Member: UDP-N-acetylglucosamine diphosphorylase (EC 2.7.7.23); glucosamine-1-phosphate N-acetyltransferase (EC 2.3.1.157). Genes: glmU (FHS22_001980, A0A841CWD7)
  N-acetyl-alpha-D-glucosamine 1-phosphate + UTP + H(+) = UDP-N-acetyl-alpha-D-glucosamine + diphosphate [RHEA:13509]
  alpha-D-glucosamine 1-phosphate + acetyl-CoA = N-acetyl-alpha-D-glucosamine 1-phosphate + CoA + H(+) [RHEA:13725]
